Cysteine and methionine metabolism - Tardibacter chloracetimidivorans
KEGG pathway sphj00270
Organism: Tardibacter chloracetimidivorans (Prokaryotes > Bacteria > Alphaproteobacteria > Tardibacter)
Genes are placed on KEGG's reference pathway by orthology. The organism may not use every step.
Class: Metabolism > Amino acid metabolism

## Cysteine biosynthesis, serine => cysteine (module M00021, complete in this genome)
Step 1: L-Serine <=> O-Acetyl-L-serine. L-Serine + Acetyl-CoA <=> O-Acetyl-L-serine + CoA (R00586, EC 2.3.1.30). Catalysed by serine O-acetyltransferase: BSL82_06525.
Step 2: O-Acetyl-L-serine + Hydrogen sulfide => L-Cysteine. O-Acetyl-L-serine + Hydrogen sulfide <=> L-Cysteine + Acetate (R00897, EC 2.5.1.47). Catalysed by cysteine synthase: BSL82_08255, BSL82_15040.

## Methionine biosynthesis, aspartate => homoserine => methionine (module M00017, partly present)
Step 1: L-Aspartate => 4-Phospho-L-aspartate. Reaction R00480. No gene is listed for this step.
Step 2: 4-Phospho-L-aspartate => L-Aspartate 4-semialdehyde. L-Aspartate 4-semialdehyde + Orthophosphate + NADP+ <=> 4-Phospho-L-aspartate + NADPH + H+ (R02291, EC 1.2.1.11). Catalysed by aspartate-semialdehyde dehydrogenase: BSL82_07985.
Step 3: L-Aspartate 4-semialdehyde <=> L-Homoserine. L-Homoserine + NAD+ <=> L-Aspartate 4-semialdehyde + NADH + H+ (R01773, EC 1.1.1.3). Catalysed by homoserine dehydrogenase: BSL82_00480. Alternatively: L-Homoserine + NADP+ <=> L-Aspartate 4-semialdehyde + NADPH + H+ (R01775, EC 1.1.1.3). Catalysed by homoserine dehydrogenase: BSL82_00480.
Step 4: L-Homoserine <=> O-Succinyl-L-homoserine. Reaction R01777. No gene is listed for this step.
Step 5: O-Succinyl-L-homoserine => L-Cystathionine. O-Succinyl-L-homoserine + L-Cysteine <=> L-Cystathionine + Succinate (R03260, EC 2.5.1.48). Catalysed by cystathionine gamma-synthase: BSL82_05130.
Step 6: From the product of step 3: L-Homoserine => O-Phospho-L-homoserine. Reaction R01771. No gene is listed for this step.
Step 7: O-Phospho-L-homoserine => L-Cystathionine. Reaction R13363. No gene is listed for this step.
Step 8: L-Cystathionine => L-Homocysteine. L-Cystathionine + H2O <=> L-Homocysteine + Ammonia + Pyruvate (R01286, EC 4.4.1.13). Catalysed by cysteine-S-conjugate beta-lyase: BSL82_15445.
Step 9: L-Homocysteine => L-Methionine. 5-Methyltetrahydropteroyltri-L-glutamate + L-Homocysteine <=> Tetrahydropteroyltri-L-glutamate + L-Methionine (R04405, EC 2.1.1.14). Catalysed by 5-methyltetrahydropteroyltriglutamate--homocysteine methyltransferase: BSL82_15395.

## Methionine degradation (module M00035, partly present)
Step 1: L-Methionine => S-Adenosyl-L-methionine. Orthophosphate + Diphosphate + S-Adenosyl-L-methionine <=> ATP + L-Methionine + H2O (R00177, EC 2.5.1.6). Catalysed by S-adenosylmethionine synthetase: BSL82_06890.
Step 2: S-Adenosyl-L-methionine => S-Adenosyl-L-homocysteine. S-Adenosyl-L-methionine + DNA cytosine <=> S-Adenosyl-L-homocysteine + 5-Methylcytosine in DNA (R04858, EC 2.1.1.37). Catalysed by DNA (cytosine-5)-methyltransferase 1: BSL82_00100, BSL82_00595, BSL82_05775, BSL82_02390.
Step 3: S-Adenosyl-L-homocysteine => L-Homocysteine. S-Adenosyl-L-homocysteine + H2O <=> Adenosine + L-Homocysteine (R00192, EC 3.13.2.1). Catalysed by adenosylhomocysteinase: BSL82_16830.
Step 4: L-Serine + L-Homocysteine => L-Cystathionine. Reaction R01290. No gene is listed for this step.

## Further reactions
5'-Methylthioadenosine => S-Methyl-5-thio-D-ribose 1-phosphate. 5'-Methylthioadenosine + Orthophosphate <=> Adenine + S-Methyl-5-thio-D-ribose 1-phosphate (R01402, EC 2.4.2.28). Catalysed by 5'-methylthioadenosine phosphorylase: BSL82_06540; purine-nucleoside/S-methyl-5'-thioadenosine phosphorylase / adenosine deaminase: BSL82_16240.
L-Methionine => Methanethiol. L-Methionine + H2O <=> Methanethiol + Ammonia + 2-Oxobutanoate (R00654, EC 4.4.1.11). Catalysed by methionine-gamma-lyase: BSL82_07730.
Methanethiol => L-Methionine. O-Acetyl-L-homoserine + Methanethiol <=> L-Methionine + Acetate (R00651, EC 2.5.1.49). Catalysed by O-acetylhomoserine (thiol)-lyase: BSL82_04055.
O-Acetyl-L-homoserine => L-Homocysteine. O-Acetyl-L-homoserine + Hydrogen sulfide <=> L-Homocysteine + Acetate (R01287, EC 2.5.1.49). Catalysed by O-acetylhomoserine (thiol)-lyase: BSL82_04055.
O-Acetyl-L-homoserine => L-Homocysteine. O-Acetyl-L-homoserine + Thiosulfate + Thioredoxin + H+ <=> L-Homocysteine + Sulfite + Thioredoxin disulfide + Acetate (R02026). Catalysed by cystathionine gamma-synthase: BSL82_05130; O-acetylhomoserine (thiol)-lyase: BSL82_04055.
O-Acetyl-L-homoserine => L-Cystathionine. O-Acetyl-L-homoserine + L-Cysteine <=> L-Cystathionine + Acetate (R03217, EC 2.5.1.48). Catalysed by cystathionine gamma-synthase: BSL82_05130.
O-Succinyl-L-homoserine => 2-Oxobutanoate. O-Succinyl-L-homoserine + H2O <=> 2-Oxobutanoate + Succinate + Ammonia (R00999, EC 2.5.1.48). Catalysed by cystathionine gamma-synthase: BSL82_05130.
(S)-2-Aminobutanoate => gamma-L-Glutamyl-L-2-aminobutyrate. ATP + L-Glutamate + (S)-2-Aminobutanoate <=> ADP + Orthophosphate + gamma-L-Glutamyl-L-2-aminobutyrate (R10993, EC 6.3.2.2). Catalysed by glutamate---cysteine ligase: BSL82_12630.
gamma-L-Glutamyl-L-2-aminobutyrate => Ophthalmate. ATP + gamma-L-Glutamyl-L-2-aminobutyrate + Glycine <=> ADP + Orthophosphate + Ophthalmate (R10994, EC 6.3.2.3). Catalysed by glutathione synthase: BSL82_08965.
O-Succinyl-L-homoserine => L-Homocysteine. O-Succinyl-L-homoserine + Hydrogen sulfide <=> L-Homocysteine + Succinate (R01288, EC 2.5.1.48, 2.5.1.-). Catalysed by cystathionine gamma-synthase: BSL82_05130; O-succinylhomoserine sulfhydrylase: BSL82_00440.
L-Cysteine <=> Pyruvate. L-Cysteine + H2O <=> Hydrogen sulfide + Pyruvate + Ammonia (R00782, EC 4.4.1.13). Catalysed by cysteine-S-conjugate beta-lyase: BSL82_15445.
3-Sulfino-L-alanine => 3-Sulfinylpyruvate. 3-Sulfino-L-alanine + 2-Oxoglutarate <=> 3-Sulfinylpyruvate + L-Glutamate (R02619, EC 2.6.1.1). Catalysed by aspartate aminotransferase: BSL82_08090.
L-Cysteine <=> Mercaptopyruvate. L-Cysteine + 2-Oxoglutarate <=> Mercaptopyruvate + Glutamate (R00896, EC 2.6.1.1). Catalysed by aspartate aminotransferase: BSL82_08090.
L-Cysteate <=> 3-Sulfopyruvate. L-Cysteate + 2-Oxoglutarate <=> 3-Sulfopyruvate + L-Glutamate (R02433, EC 2.6.1.1). Catalysed by aspartate aminotransferase: BSL82_08090.
L-Cystine => Thiocysteine. L-Cystine + H2O <=> Pyruvate + Ammonia + Thiocysteine (R02408, EC 4.4.1.13). Catalysed by cysteine-S-conjugate beta-lyase: BSL82_15445.
O-Phospho-L-serine <=> 3-Phosphonooxypyruvate. O-Phospho-L-serine + 2-Oxoglutarate <=> 3-Phosphonooxypyruvate + L-Glutamate (R04173, EC 2.6.1.52). Catalysed by phosphoserine aminotransferase: BSL82_00310.
3-Phosphonooxypyruvate <=> 3-Phospho-D-glycerate. 3-Phospho-D-glycerate + NAD+ <=> 3-Phosphonooxypyruvate + NADH + H+ (R01513, EC 1.1.1.95). Catalysed by D-3-phosphoglycerate dehydrogenase / 2-oxoglutarate reductase: BSL82_00305.
O-Phospho-L-serine => L-Cysteine. O-Phospho-L-serine + Hydrogen sulfide <=> L-Cysteine + Orthophosphate (R07274, EC 2.5.1.47). Catalysed by cysteine synthase: BSL82_08255, BSL82_15040.

## Modules complete in this genome
Cysteine biosynthesis, serine => cysteine (M00021)
